D-gluconate degradation in Sistotremastrum suecicum HHB10207 ss-3

Class: Carbohydrate acid metabolism. Proteins placed by automatic annotation (unreviewed entries).

Member: gluconokinase (EC 2.7.1.12). Genes: SISSUDRAFT_1114023 (A0A166D8E1)
  D-gluconate + ATP = 6-phospho-D-gluconate + ADP + H(+) [RHEA:19433]
